Mesoridazine Dopamine Antagonist Action Pathway (SMP0126523, PW128122)

Organism: Homo sapiens
Category: Metabolite Pathway / Drug Action

Summary:
Mesoridazine, the besylate salt of a metabolite of thioridazine, is a phenothiazine tranquilizer and a first generation typical antipsychotic. Based upon animal studies, mesoridazine, as with other phenothiazines, acts indirectly on reticular formation, whereby neuronal activity into reticular formation is reduced without affecting its intrinsic ability to activate the cerebral cortex.

Reactions among these elements:
1. L-Tyrosine => L-Dopa; catalysed by Tyrosine 3-monooxygenase (TH)
2. L-Dopa => Dopamine + Carbon dioxide; catalysed by Aromatic-L-amino-acid decarboxylase (DDC)

Proteins:
D(2) dopamine receptor (DRD2, P14416); Voltage-dependent P/Q-type calcium channel subunit alpha-1A (CACNA1A, O00555); Voltage-dependent L-type calcium channel subunit beta-1 (CACNB1, Q02641); Voltage-dependent calcium channel subunit alpha-2/delta-2 (CACNA2D2, Q9NY47); Sodium-dependent dopamine transporter (SLC6A3, Q01959); Synaptic vesicular amine transporter (SLC18A2, Q05940); Aromatic-L-amino-acid decarboxylase (DDC, P20711); Tyrosine 3-monooxygenase (TH, P07101); Guanine nucleotide-binding protein G(s) subunit alpha isoforms short (GNAS, P63092)

Compounds and other labels in the diagram:
Calcium; Carbon dioxide; Dihydrobiopterin; Dopamine; Guanosine diphosphate; L-Dopa; L-Tyrosine; Mesoridazine; Oxygen; Pyridoxal 5'-phosphate; Sodium; Tetrahydrobiopterin; Water

References:
PMID 29126136, PMID 30137788, PMID 2590185, PMID 1612608, PMID 1540578, PMID 2887169, PMID 2882428, PMID 2888085, PMID 11176968, PMID 10049321, PMID 8898206, PMID 1385409, PMID 1309651, PMID 7916667, PMID 9880589, PMID 10766861, PMID 10762351, PMID 1359373, PMID 1406597, PMID 8302271, PMID 8095030, PMID 8245983, PMID 7905859